Glycosylphosphatidylinositol-anchor biosynthesis in Lachancea nothofagi CBS 11611

Class: Glycolipid biosynthesis. Proteins placed by automatic annotation (unreviewed entries).

Member: phosphatidylinositol N-acetylglucosaminyltransferase (EC 2.4.1.198). Genes: LANO_0H12552G (A0A1G4KML9)
  a 1,2-diacyl-sn-glycero-3-phospho-(1D-myo-inositol) + UDP-N-acetyl-alpha-D-glucosamine = a 6-(N-acetyl-alpha-D-glucosaminyl)-1-(1,2-diacyl-sn-glycero-3-phospho)-1D-myo-inositol + UDP + H(+) [RHEA:14789]
Other members. Genes: LANO_0B05424G (A0A1G4IYA7), LANO_0C03686G (A0A1G4J5X8), LANO_0D03994G (A0A1G4JFY0), LANO_0D08416G (A0A1G4JIU5), LANO_0E08834G (A0A1G4JVB0), LANO_0E15830G (A0A1G4K1F5), LANO_0F09010G (A0A1G4K9R8), LANO_0F14290G (A0A1G4KC69), LANO_0G00562G (A0A1G4KE97), LANO_0G04434G (A0A1G4KG42), LANO_0G09032G (A0A1G4KIB9), LANO_0H00452G (A0A1G4KKX4), LANO_0H01992G (A0A1G4KL17), LANO_0H10902G (A0A1G4KLZ9), LANO_0H16424G (A0A1G4KMQ5)
